Adenosylcobalamin biosynthesis in Jeotgalibaca porci

Class: Cofactor biosynthesis. Proteins placed by automatic annotation (unreviewed entries).

Sub-pathway: adenosylcobalamin from cob(II)yrinate a,c-diamide
Step 2 of 7: corrinoid adenosyltransferase (EC 2.5.1.17). Genes: G7058_07905 (A0A6G7WI79)
  2 cob(II)yrinate a,c diamide + reduced [electron-transfer flavoprotein] + 2 ATP = 2 adenosylcob(III)yrinate a,c-diamide + 2 triphosphate + oxidized [electron-transfer flavoprotein] + 3 H(+) [RHEA:11528]
  2 cob(II)alamin + reduced [electron-transfer flavoprotein] + 2 ATP = 2 adenosylcob(III)alamin + 2 triphosphate + oxidized [electron-transfer flavoprotein] + 3 H(+) [RHEA:28671]
